Organism: Populus trichocarpa

Inferred computationally, by protein orthology, from the curated rice pathway; names of forms and residue numbers follow that pathway's proteins.

Steps in order:

1. Conversion of G6P to F6P
Outputs: Fru(6)P
Location: cytosol
Catalysed by: glucose 6-phosphate isomerases, glucose-6-phosphate isomerase activity (EC 5.3.1.9)
Where:
  Fru(6)P = beta-D-fructofuranose 6-phosphate(2-)
  glucose 6-phosphate isomerases = any of LOC7483947, LOC7461813
Followed by: step 2
Leads on, in another pathway, to: mannose-6-phosphate->fructose-6-phosphate

2. Conversion of F6P to M6P
Equation: Fru(6)P -> Man6P
Location: cytosol
Catalysed by: Homologues of mannose-6-phosphate isomerase, mannose-6-phosphate isomerase activity (EC 5.3.1.8)
Where:
  Man6P = D-mannopyranose 6-phosphate(2-)
  Homologues of mannose-6-phosphate isomerase = any of LOC18099486, LOC7456827
Follows, from another pathway: Mannokinase
Followed by: step 3

3. Conversion of M6P to M1P
Equation: Man6P -> alpha-D-mannose 1-phosphate
Location: cytosol
Catalysed by: Homologues of phosphomannomutase, phosphomannomutase activity (EC 5.4.2.8)
Where:
  Homologues of phosphomannomutase = any of LOC7496948, LOC18105217
Follows, from another pathway: Mannokinase
Followed by: step 4

4. Conversion of M1P to GDP-mannose
Equation: alpha-D-mannose 1-phosphate + GTP -> GDP-Man + PPi
Location: cytosol
Catalysed by: Homologues of mannose-1-phosphate guanyltransferase, mannose-1-phosphate guanylyltransferase (GTP) activity (EC 2.7.7.13)
Where:
  GDP-Man = GDP-alpha-D-mannose(2-)
  Homologues of mannose-1-phosphate guanyltransferase = any of LOC7490373, LOC7497784, LOC7487979, LOC7487278
Followed by: step 5

5. Conversion of GDP-mannose to GDP-galactose
Equation: GDP-Man -> GDP-L-galactose
Location: cytosol
Catalysed by: Homologues of GDP-D-mannose-3,5-epimerase, GDP-mannose 3,5-epimerase activity (EC 5.1.3.18)
Where:
  Homologues of GDP-D-mannose-3,5-epimerase = any of LOC18098964, LOC112325814

6. Conversion of G1P to L-Gal
Equation: alpha-L-galactose-1-phosphate [cytosol] + H2O -> L-galactose [cytosol] + Pi [cytosol]
Catalysed by: Homologues of IMP-1 [cytosol], L-galactose-1-phosphate phosphatase activity
Where:
  alpha-L-galactose-1-phosphate = beta-L-galactose 1-phosphate
  L-galactose = alpha-L-galactose
  Homologues of IMP-1 = any of Potri.010G156500.v4.1, LOC7455821, LOC7458515, LOC112323239
Followed by: step 7

7. Conversion of L-Gal to L-galactono-1,4-lactone
Equation: NAD+ + L-galactose -> NADH + H+ + L-galactono-1,4-lactone
Location: cytosol
Catalysed by: Homologues of L-galactose dehydrogenase, L-galactose dehydrogenase activity (EC 1.1.1.316)
Where:
  Homologues of L-galactose dehydrogenase = any of LOC7469673, LOC7470777
Followed by: step 8

8. Formation of ascorbate from L-galactono-1,4-lactone
Equation: 2 ferricytochrome c [mitochondrial inner membrane] + L-galactono-1,4-lactone [cytosol] -> 2 ferrocytochrome c [mitochondrial inner membrane] + 3 H+ [mitochondrial intermembrane space] + AscH- [cytosol]
Catalysed by: LOC7464114 [mitochondrial inner membrane], galactonolactone dehydrogenase activity (EC 1.3.2.3)
Where:
  AscH- = L-ascorbate

Participating genes (19): LOC112323239, LOC112325814, LOC18098964, LOC18099486, LOC18105217, LOC7455821, LOC7456827, LOC7458515, LOC7461813, LOC7464114, LOC7469673, LOC7470777, LOC7483947, LOC7487278, LOC7487979, LOC7490373, LOC7496948, LOC7497784, Potri.010G156500.v4.1

Pathway: Ascorbate biosynthesis
Plant Reactome R-PTI-1119410; GO: L-ascorbic acid biosynthetic process (GO:0019853)

Part of: Cofactor biosyntheses